FAD biosynthesis in Bifidobacterium animalis subsp. lactis AD011

Class: Cofactor biosynthesis. Proteins placed by automatic annotation (unreviewed entries).

Sub-pathway: FAD from FMN
Step 1 of 1: FAD synthase (EC 2.7.7.2); riboflavin kinase (EC 2.7.1.26). Genes: ribF (BLA_0395, B8DW46)
  FMN + ATP + H(+) = FAD + diphosphate [RHEA:17237]
  riboflavin + ATP = FMN + ADP + H(+) [RHEA:14357]
